L-histidine biosynthesis in Cupriavidus taiwanensis LMG 19424

Class: Amino-acid biosynthesis. Proteins placed by automatic annotation (unreviewed entries).

Sub-pathway: L-histidine from 5-phospho-alpha-D-ribose 1-diphosphate
Step 2 of 9: phosphoribosyl-ATP diphosphatase (EC 3.6.1.31). Genes: hisE (RALTA_A2867, B3R792)
  1-(5-phospho-beta-D-ribosyl)-ATP + H2O = 1-(5-phospho-beta-D-ribosyl)-5'-AMP + diphosphate + H(+) [RHEA:22828]
Step 5 of 9: imidazole glycerol-phosphate synthase (EC 4.3.2.10); glutaminase (EC 3.5.1.2). Genes: hisH (RALTA_A2871, B3R796)
  5-[(5-phospho-1-deoxy-D-ribulos-1-ylimino)methylamino]-1-(5-phospho-beta-D-ribosyl)imidazole-4-carboxamide + L-glutamine = D-erythro-1-(imidazol-4-yl)glycerol 3-phosphate + 5-amino-1-(5-phospho-beta-D-ribosyl)imidazole-4-carboxamide + L-glutamate + H(+) [RHEA:24793]
  L-glutamine + H2O = L-glutamate + NH4(+) [RHEA:15889]
Step 7 of 9: histidinol-phosphate transaminase (EC 2.6.1.9). Genes: hisC (RALTA_A0774, B3R366), hisC1 (RALTA_A2874, B3R799)
  L-histidinol phosphate + 2-oxoglutarate = 3-(imidazol-4-yl)-2-oxopropyl phosphate + L-glutamate [RHEA:23744]
Step 9 of 9: histidinol dehydrogenase (EC 1.1.1.23). Genes: hisD (RALTA_A2875, B3R7A0)
  L-histidinol + 2 NAD(+) + H2O = L-histidine + 2 NADH + 3 H(+) [RHEA:20641]
